CTP biosynthesis via salvage pathway in Maribacter arcticus

Class: Pyrimidine metabolism. Proteins placed by automatic annotation (unreviewed entries).

Sub-pathway: CTP from cytidine
Step 1 of 3: uridine/cytidine kinase (EC 2.7.1.48). Genes: SAMN05660866_01701 (A0A1T5BKJ0)
  uridine + ATP = UMP + ADP + H(+) [RHEA:16825]
  cytidine + ATP = CMP + ADP + H(+) [RHEA:24674]
